Propanoate degradation in Legionella feeleii

Class: Organic acid metabolism. Proteins placed by automatic annotation (unreviewed entries).

Member: aconitate hydratase (EC 4.2.1.3); 2-methylcitrate dehydratase (EC 4.2.1.79). Genes: prpD (Lfee_3119, A0A0W0TIR1)
  citrate = D-threo-isocitrate [RHEA:10336]
  (2S,3S)-2-methylcitrate = 2-methyl-cis-aconitate + H2O [RHEA:17725]
Member: methylisocitrate lyase (EC 4.1.3.30). Genes: prpB (Lfee_3117, A0A0W0TIM1)
  (2S,3R)-3-hydroxybutane-1,2,3-tricarboxylate = pyruvate + succinate [RHEA:16809]
